# Chromatin organisation > histone chaperone activities > histone chaperone (NASP)

Organism: Solanum lycopersicum
Source: MapMan bin assignment (MapMan store resource 539)

Genes assigned to this bin (1):
- LOC101257719 (NASP-related protein sim3)

Identifier: 12.2.5
Parent bin: Chromatin organisation > histone chaperone activities
